Signaling by FGFR2

Organism: Gallus gallus
Source: Reactome R-GGA-5654738; GO: fibroblast growth factor receptor signaling pathway (GO:0008543)

Inferred computationally, by protein orthology, from the curated human pathway; names of forms and residue numbers follow that pathway's proteins.

Evidence (PubMed): 16597617, 19247306, 15863038, 20602996, 12080084, 15863030, 15567848, 7917292

Parent pathway: Signaling by FGFR
Contains the pathways:
- Negative regulation of FGFR2 signaling
- Downstream signaling of activated FGFR2
- FGFR2 ligand binding and activation

Members (sub-pathways included) (35): BRAF, CBL, FGF1, FGF10, FGF16, FGF18, FGF2, FGF20, FGF22, FGF23, FGF3, FGF4, FGF5, FGF8, FGF9, FGFBP1, FGFBP2, FGFR2, FRS2, FRS3, Fgf7, GAB1, GRB2, HRAS, MAPK3, NRAS, PIK3CA, PIK3R1, PLCG1, PTPN11, RPS27A, SHC1, SOS1, SPRY2, UBA52